A KEGG organism pathway
Organism: Ornithinimicrobium ciconiae (Prokaryotes > Bacteria > Actinomycetota > Ornithinimicrobium)
Genes are placed on KEGG's reference pathway by orthology. The organism may not use every step.

## Reaction sequence 1
Step 1: Tetrahydrofolate <=> 5,10-Methylenetetrahydrofolate. 5,10-Methylenetetrahydrofolate + Glycine + H2O <=> Tetrahydrofolate + L-Serine (R00945, EC 2.1.2.1). Catalysed by glycine hydroxymethyltransferase: FNH13_16150.
Step 2: 5,10-Methylenetetrahydrofolate <=> 5,10-Methenyltetrahydrofolate. 5,10-Methylenetetrahydrofolate + NADP+ <=> 5,10-Methenyltetrahydrofolate + NADPH (R01220, EC 1.5.1.5). Catalysed by methylenetetrahydrofolate dehydrogenase (NADP+) / methenyltetrahydrofolate cyclohydrolase: FNH13_06050.
Step 3: 5,10-Methenyltetrahydrofolate <=> 10-Formyltetrahydrofolate. 5,10-Methenyltetrahydrofolate + H2O <=> 10-Formyltetrahydrofolate + H+ (R01655, EC 3.5.4.9). Catalysed by methylenetetrahydrofolate dehydrogenase (NADP+) / methenyltetrahydrofolate cyclohydrolase: FNH13_06050.
Step 4: 10-Formyltetrahydrofolate <=> Tetrahydrofolate. Tetrahydrofolate + Formate + ATP <=> ADP + Orthophosphate + 10-Formyltetrahydrofolate (R00943, EC 6.3.4.3). Catalysed by formate--tetrahydrofolate ligase: FNH13_16855.

## Further reactions
  5-Methyltetrahydrofolate <=> Tetrahydrofolate. 5-Methyltetrahydrofolate + L-Homocysteine <=> Tetrahydrofolate + L-Methionine (R00946, EC 2.1.1.13). Catalysed by 5-methyltetrahydrofolate--homocysteine methyltransferase: metH (FNH13_04060).
  Tetrahydrofolate <=> 5,10-Methylenetetrahydrofolate. [Protein]-S8-aminomethyldihydrolipoyllysine + Tetrahydrofolate <=> Dihydrolipoylprotein + 5,10-Methylenetetrahydrofolate + Ammonia (R04125, EC 2.1.2.10). Catalysed by glycine cleavage system T protein (aminomethyltransferase): gcvT (FNH13_08470).
  5,10-Methylenetetrahydrofolate <=> Dihydrofolate. dUMP + 5,10-Methylenetetrahydrofolate <=> Dihydrofolate + dTMP (R02101, EC 2.1.1.45). Catalysed by thymidylate synthase: FNH13_13975.
  Dihydrofolate <=> Tetrahydrofolate. Tetrahydrofolate + NAD+ <=> Dihydrofolate + NADH + H+ (R00936, EC 1.5.1.3). Catalysed by dihydrofolate reductase: FNH13_13980.
  Dihydrofolate <=> Tetrahydrofolate. Tetrahydrofolate + NADP+ <=> Dihydrofolate + NADPH + H+ (R00939, EC 1.5.1.3). Catalysed by dihydrofolate reductase: FNH13_13980.
  5,10-Methenyltetrahydrofolate => Folinic acid. Folinic acid <=> 5,10-Methenyltetrahydrofolate + H2O (R02300, EC 2.1.2.10). Catalysed by glycine cleavage system T protein (aminomethyltransferase): gcvT.
  Folinic acid => 5,10-Methenyltetrahydrofolate. ATP + Folinic acid + H+ <=> ADP + Orthophosphate + 5,10-Methenyltetrahydrofolate (R02301, EC 6.3.3.2). Catalysed by 5-formyltetrahydrofolate cyclo-ligase: FNH13_16935.
  5,10-Methenyltetrahydrofolate => Tetrahydrofolate. 5'-Phosphoribosylglycinamide + 5,10-Methenyltetrahydrofolate + H2O <=> 5'-Phosphoribosyl-N-formylglycinamide + Tetrahydrofolate (R04326, EC 2.1.2.2). Catalysed by phosphoribosylglycinamide formyltransferase 1: FNH13_06035.
  10-Formyltetrahydrofolate => Tetrahydrofolate. 10-Formyltetrahydrofolate + H2O <=> Formate + Tetrahydrofolate (R00944, EC 3.5.1.10). Catalysed by formyltetrahydrofolate deformylase: purU (FNH13_02570), purU (FNH13_00755).
  10-Formyltetrahydrofolate => Tetrahydrofolate. L-Methionyl-tRNA + 10-Formyltetrahydrofolate <=> Tetrahydrofolate + N-Formylmethionyl-tRNA (R03940, EC 2.1.2.9). Catalysed by methionyl-tRNA formyltransferase: FNH13_11560.
  10-Formyltetrahydrofolate <=> Tetrahydrofolate. 10-Formyltetrahydrofolate + 5'-Phosphoribosylglycinamide <=> Tetrahydrofolate + 5'-Phosphoribosyl-N-formylglycinamide (R04325, EC 2.1.2.2). Catalysed by phosphoribosylglycinamide formyltransferase 1: FNH13_06035.
  10-Formyltetrahydrofolate <=> Tetrahydrofolate. 10-Formyltetrahydrofolate + 1-(5'-Phosphoribosyl)-5-amino-4-imidazolecarboxamide <=> Tetrahydrofolate + 1-(5'-Phosphoribosyl)-5-formamido-4-imidazolecarboxamide (R04560, EC 2.1.2.3). Catalysed by phosphoribosylaminoimidazolecarboxamide formyltransferase / IMP cyclohydrolase: purH (FNH13_06040).
  Folate => Tetrahydrofolate. Tetrahydrofolate + 2 NAD+ <=> Folate + 2 NADH + 2 H+ (R00937, EC 1.5.1.3). Catalysed by dihydrofolate reductase: FNH13_13980.
  Folate => Tetrahydrofolate. Tetrahydrofolate + 2 NADP+ <=> Folate + 2 NADPH + 2 H+ (R00940, EC 1.5.1.3). Catalysed by dihydrofolate reductase: FNH13_13980.
  Folate <=> Dihydrofolate. Dihydrofolate + NAD+ <=> Folate + NADH + H+ (R02235, EC 1.5.1.3). Catalysed by dihydrofolate reductase: FNH13_13980.
  Folate <=> Dihydrofolate. Dihydrofolate + NADP+ <=> Folate + NADPH + H+ (R02236, EC 1.5.1.3). Catalysed by dihydrofolate reductase: FNH13_13980.

The pathway described above: One carbon pool by folate - Ornithinimicrobium ciconiae
KEGG pathway orz00670
Class: Metabolism > Metabolism of cofactors and vitamins

## Modules complete in this genome
  C1-unit interconversion, prokaryotes (M00140)
  Glycine cleavage system (M00621)
